RNA processing > RNA modification > tRNA methylation > TRM6-TRM61 tRNA adenosine-methyltransferase complex > component TRM6
Chenopodium quinoa, MapMan bin assignment (PLAZA 5.0)

Identifier: 16.5.7.1.2
Parent bin: RNA processing > RNA modification > tRNA methylation > TRM6-TRM61 tRNA adenosine-methyltransferase complex

Genes assigned to this bin (2):
- LOC110685996 (tRNA (adenine(58)-N(1))-methyltransferase non-catalytic subunit trm6-like)
- LOC110720564 (tRNA (adenine(58)-N(1))-methyltransferase non-catalytic subunit trm6-like)
